One subsystem of EMBL GEMs Lysinimicrobium pelophilum NBRC 109393, a genome-scale metabolic model of Lysinimicrobium pelophilum NBRC 109393: 3 reactions.
The model file names no subsystems; reactions are grouped by the subsystem or pathway that their identifiers have in BiGG, VMH, KEGG or MetaCyc, so a group may be only a fragment of its pathway.

reaction | equation | compartment | EC | gene rule | PMID
Fatty acid biosynthesis (n-C12:0) | Decanoyl-ACP (n-C10:0ACP) + 3 H+ + Malonyl-[acyl-carrier protein] + 2 Nicotinamide adenine dinucleotide phosphate - reduced => Acyl carrier protein + CO2 + Dodecanoyl-ACP (n-C12:0ACP) + H2O + 2 Nicotinamide adenine dinucleotide phosphate | cytosol | - | - | -
Fatty acid biosynthesis (n-C18:0) | 3 H+ + Malonyl-[acyl-carrier protein] + 2 Nicotinamide adenine dinucleotide phosphate - reduced + Palmitoyl-ACP (n-C16:0ACP) => Acyl carrier protein + CO2 + H2O + 2 Nicotinamide adenine dinucleotide phosphate + Octadecanoyl-ACP (n-C18:0ACP) | cytosol | - | - | -
Fatty acid biosynthesis (n-C20:0) | 3 H+ + Malonyl-[acyl-carrier protein] + 2 Nicotinamide adenine dinucleotide phosphate - reduced + Octadecanoyl-ACP (n-C18:0ACP) => Acyl carrier protein + CO2 + H2O + 2 Nicotinamide adenine dinucleotide phosphate + Eicosanoyl-ACP (n-C20:0) | cytosol | - | - | -

Subsystem: Fatty acid synthesis